Organism: Streptomyces carminius. Proteins placed by automatic annotation (unreviewed entries).

Sub-pathway: D-glyceraldehyde 3-phosphate and glycerone phosphate from D-glucose
Step 2 of 4: glucose-6-phosphate isomerase (EC 5.3.1.9). Genes: pgi (CUT44_06915, A0A2M8M2K3)
  alpha-D-glucose 6-phosphate = beta-D-fructose 6-phosphate [RHEA:11816]
Step 3 of 4: 6-phosphofructokinase (EC 2.7.1.11). Genes: pfkA (CUT44_19600, A0A2M8LVS7)
  beta-D-fructose 6-phosphate + ATP = beta-D-fructose 1,6-bisphosphate + ADP + H(+) [RHEA:16109]
Step 4 of 4: fructose-bisphosphate aldolase (EC 4.1.2.13). Genes: CUT44_15795 (A0A2M8LXY5)
  beta-D-fructose 1,6-bisphosphate = D-glyceraldehyde 3-phosphate + dihydroxyacetone phosphate [RHEA:14729]

Sub-pathway: D-glyceraldehyde 3-phosphate from glycerone phosphate
Step 1 of 1: triose-phosphate isomerase (EC 5.3.1.1). Genes: tpiA (CUT44_06930, A0A2M8M2K7)
  D-glyceraldehyde 3-phosphate = dihydroxyacetone phosphate [RHEA:18585]

Sub-pathway: pyruvate from D-glyceraldehyde 3-phosphate
Step 2 of 5: phosphoglycerate kinase (EC 2.7.2.3). Genes: pgk (CUT44_06935, A0A2M8M2L0)
  (2R)-3-phosphoglycerate + ATP = (2R)-3-phospho-glyceroyl phosphate + ADP [RHEA:14801]
Step 3 of 5: phosphoglycerate mutase (2,3-diphosphoglycerate-dependent) (EC 5.4.2.11); phosphoglycerate mutase (2,3-diphosphoglycerate-independent) (EC 5.4.2.12). Genes: gpmA (CUT44_12280, A0A2M8LZR5)
  (2R)-2-phosphoglycerate = (2R)-3-phosphoglycerate [RHEA:15901]
Step 4 of 5: phosphopyruvate hydratase (EC 4.2.1.11). Genes: eno (CUT44_22190, A0A2M8LUQ0)
  (2R)-2-phosphoglycerate = phosphoenolpyruvate + H2O [RHEA:10164]
Step 5 of 5: pyruvate kinase (EC 2.7.1.40). Genes: pyk (CUT44_19615, A0A2M8LVN1), pyk (CUT44_07140, A0A2M8M2P7)
  pyruvate + ATP = phosphoenolpyruvate + ADP + H(+) [RHEA:18157]

Not placed at a step:
Other members. Genes: CUT44_07620 (A0A2M8M2W8)

Pathway: glycolysis (carbohydrate degradation) in Streptomyces carminius.
